Phenylalanine, tyrosine and tryptophan biosynthesis - Caulobacter segnis
KEGG pathway cse00400
Organism: Caulobacter segnis (Prokaryotes > Bacteria > Alphaproteobacteria > Caulobacter)
Genes are placed on KEGG's reference pathway by orthology. The organism may not use every step.
Class: Metabolism > Amino acid metabolism

[Shikimate pathway, phosphoenolpyruvate + erythrose-4P => chorismate (module M00022, complete in this genome)]
Step 1: Phosphoenolpyruvate + D-Erythrose 4-phosphate => 2-Dehydro-3-deoxy-D-arabino-heptonate 7-phosphate. Phosphoenolpyruvate + D-Erythrose 4-phosphate + H2O <=> 2-Dehydro-3-deoxy-D-arabino-heptonate 7-phosphate + Orthophosphate (R01826, EC 2.5.1.54). Catalysed by 3-deoxy-7-phosphoheptulonate synthase: Cseg_0567, Cseg_2949.
Step 2: 2-Dehydro-3-deoxy-D-arabino-heptonate 7-phosphate => 3-Dehydroquinate. 2-Dehydro-3-deoxy-D-arabino-heptonate 7-phosphate <=> 3-Dehydroquinate + Orthophosphate (R03083, EC 4.2.3.4). Catalysed by 3-dehydroquinate synthase: Cseg_3499.
Step 3: 3-Dehydroquinate <=> 3-Dehydroshikimate. 3-Dehydroquinate <=> 3-Dehydroshikimate + H2O (R03084, EC 4.2.1.10). Catalysed by 3-dehydroquinate dehydratase II: Cseg_2172.
Step 4: 3-Dehydroshikimate <=> Shikimate. Shikimate + NADP+ <=> 3-Dehydroshikimate + NADPH + H+ (R02413, EC 1.1.1.25). Catalysed by shikimate dehydrogenase: Cseg_4222.
Step 5: Shikimate => Shikimate 3-phosphate. ATP + Shikimate <=> ADP + Shikimate 3-phosphate (R02412, EC 2.7.1.71). Catalysed by shikimate kinase: Cseg_3498.
Step 6: Shikimate 3-phosphate <=> 5-O-(1-Carboxyvinyl)-3-phosphoshikimate. Phosphoenolpyruvate + Shikimate 3-phosphate <=> Orthophosphate + 5-O-(1-Carboxyvinyl)-3-phosphoshikimate (R03460, EC 2.5.1.19). Catalysed by 3-phosphoshikimate 1-carboxyvinyltransferase: Cseg_4077.
Step 7: 5-O-(1-Carboxyvinyl)-3-phosphoshikimate => Chorismate. 5-O-(1-Carboxyvinyl)-3-phosphoshikimate <=> Chorismate + Orthophosphate (R01714, EC 4.2.3.5). Catalysed by chorismate synthase: Cseg_0804.

[Tryptophan biosynthesis, chorismate => tryptophan (module M00023, complete in this genome)]
Step 1: Chorismate => Anthranilate. Chorismate + Ammonia <=> Anthranilate + Pyruvate + H2O (R00985, EC 4.1.3.27). Catalysed by anthranilate synthase component I: Cseg_2183; anthranilate synthase component II: Cseg_2185. Alternatively: Chorismate + L-Glutamine <=> Anthranilate + Pyruvate + L-Glutamate (R00986, EC 4.1.3.27). Catalysed by anthranilate synthase component I: Cseg_2183; anthranilate synthase component II: Cseg_2185.
Step 2: Anthranilate <=> N-(5-Phospho-D-ribosyl)anthranilate. N-(5-Phospho-D-ribosyl)anthranilate + Diphosphate <=> Anthranilate + 5-Phospho-alpha-D-ribose 1-diphosphate (R01073, EC 2.4.2.18). Catalysed by anthranilate phosphoribosyltransferase: Cseg_2186.
Step 3: N-(5-Phospho-D-ribosyl)anthranilate <=> 1-(2-Carboxyphenylamino)-1-deoxy-D-ribulose 5-phosphate (R03509, EC 5.3.1.24). Catalysed by phosphoribosylanthranilate isomerase: Cseg_0140.
Step 4: 1-(2-Carboxyphenylamino)-1-deoxy-D-ribulose 5-phosphate <=> Indoleglycerol phosphate. 1-(2-Carboxyphenylamino)-1-deoxy-D-ribulose 5-phosphate <=> Indoleglycerol phosphate + CO2 + H2O (R03508, EC 4.1.1.48). Catalysed by indole-3-glycerol phosphate synthase: Cseg_2187.
Step 5: Indoleglycerol phosphate <=> L-Tryptophan. L-Serine + Indoleglycerol phosphate <=> L-Tryptophan + D-Glyceraldehyde 3-phosphate + H2O (R02722, EC 4.2.1.20). Catalysed by tryptophan synthase alpha chain: Cseg_0142; tryptophan synthase beta chain: Cseg_0141.

[Further reactions]
  Prephenate => Phenylpyruvate. Prephenate <=> Phenylpyruvate + H2O + CO2 (R01373, EC 4.2.1.51). Catalysed by prephenate dehydratase: Cseg_3426.
  Phenylpyruvate <=> L-Phenylalanine. L-Phenylalanine + 2-Oxoglutarate <=> Phenylpyruvate + L-Glutamate (R00694, EC 2.6.1.1, 2.6.1.9). Catalysed by aspartate aminotransferase: Cseg_1459; histidinol-phosphate aminotransferase: Cseg_1155, Cseg_2875, Cseg_3185, Cseg_3763.
  Prephenate <=> 3-(4-Hydroxyphenyl)pyruvate. Prephenate + NAD+ <=> 3-(4-Hydroxyphenyl)pyruvate + CO2 + NADH + H+ (R01728, EC 1.3.1.12). Catalysed by cyclohexadieny/prephenate dehydrogenase: Cseg_2876.
  3-(4-Hydroxyphenyl)pyruvate <=> L-Tyrosine. L-Tyrosine + 2-Oxoglutarate <=> 3-(4-Hydroxyphenyl)pyruvate + L-Glutamate (R00734, EC 2.6.1.1, 2.6.1.9). Catalysed by aspartate aminotransferase: Cseg_1459; histidinol-phosphate aminotransferase: Cseg_1155, Cseg_2875, Cseg_3185, Cseg_3763.
  L-Arogenate => L-Tyrosine. L-Arogenate + NAD+ <=> L-Tyrosine + CO2 + NADH + H+ (R00732, EC 1.3.1.43). Catalysed by cyclohexadieny/prephenate dehydrogenase: Cseg_2876.
  L-Arogenate => L-Phenylalanine. L-Arogenate <=> L-Phenylalanine + H2O + CO2 (R00691, EC 4.2.1.51). Catalysed by prephenate dehydratase: Cseg_3426.
  Indoleglycerol phosphate <=> Indole. Indoleglycerol phosphate <=> Indole + D-Glyceraldehyde 3-phosphate (R02340, EC 4.2.1.20). Catalysed by tryptophan synthase alpha chain: Cseg_0142; tryptophan synthase beta chain: Cseg_0141.
  Indole => L-Tryptophan. L-Serine + Indole <=> L-Tryptophan + H2O (R00674, EC 4.2.1.20). Catalysed by tryptophan synthase alpha chain: Cseg_0142; tryptophan synthase beta chain: Cseg_0141.
  L-Phenylalanine => L-Tyrosine. Tetrahydrobiopterin + L-Phenylalanine + Oxygen <=> Dihydrobiopterin + L-Tyrosine + H2O (R01795, EC 1.14.16.1). Catalysed by phenylalanine-4-hydroxylase: Cseg_2596.

[Modules complete in this genome]
  Shikimate pathway, phosphoenolpyruvate + erythrose-4P => chorismate (M00022)
  Tryptophan biosynthesis, chorismate => tryptophan (M00023)
